29 > 1 > 3 > 3 > 5
Solanum tuberosum, MapMan bin assignment (Mercator4 v7, UniTato)

Identifier: 29.1.3.3.5
Parent bin: Plant organogenesis > leaf formation > stomata > guard cell formation

Genes assigned to this bin (1):
- Soltu.DM.11G002690
